Pathway: Methane metabolism - Marinobacterium sediminicola
KEGG pathway msec00680
Organism: Marinobacterium sediminicola (Prokaryotes > Bacteria > other Gammaproteobacteria > Marinobacterium)
Derived from the reference map by orthology, which does not show that the pathway is active here.
Class: Metabolism > Energy metabolism

Methane is metabolized principally by methanotrophs and methanogens in the global carbon cycle. Methanotrophs consume methane as the only source of carbon, while methanogens produce methane as a metabolic byproduct. Methylotrophs, which are microorganisms that can obtain energy for growth by oxidizing one-carbon compounds, such as methanol and methane, are situated between methanotrophs and methanogens. Methanogens can obtain energy for growth by converting a limited number of substrates to methane under anaerobic conditions. Three types of methanogenic pathways are known: CO2 to methane, methanol to methane, and acetate to methane. Methanogens use 2-mercaptoethanesulfonate (CoM; coenzyme M) as the terminal methyl carrier in methanogenesis and have four enzymes for CoM biosynthesis. Coenzyme B-Coenzyme M heterodisulfide reductase (Hdr), requiring for the final reaction steps of methanogenic pathway, is divided into two types: cytoplasmic HdrABC in most methanogens and membrane-bound HdrED in Methanosarcina species. In methanotrophs and methyltrophs methane is oxidized to form formaldehyde, which is at the diverging point for further oxidation to CO2 for energy source and assimilation for biosynthesis. There are three pathways that convert formaldehyde to C2 or C3 compounds: serine pathway, ribulose monophosphate pathway, and xylulose monophosphate pathway. The first two pathways are found in prokaryotes and the third is found in yeast. As a special case of methylotrophs, various amines can be used as carbon sources in trimethylamine metabolism.

Serine biosynthesis, glycerate-3P => serine (module M00020, complete in this genome)
1) 3-Phospho-D-glycerate => 3-Phosphonooxypyruvate. 3-Phospho-D-glycerate + NAD+ <=> 3-Phosphonooxypyruvate + NADH + H+ (R01513, EC 1.1.1.95). Catalysed by D-3-phosphoglycerate dehydrogenase / 2-oxoglutarate reductase: serA (LN244_01435).
2) 3-Phosphonooxypyruvate => O-Phospho-L-serine. O-Phospho-L-serine + 2-Oxoglutarate <=> 3-Phosphonooxypyruvate + L-Glutamate (R04173, EC 2.6.1.52). Catalysed by phosphoserine aminotransferase: serC (LN244_04245).
3) O-Phospho-L-serine => L-Serine. O-Phospho-L-serine + H2O <=> L-Serine + Orthophosphate (R00582, EC 3.1.3.3). Catalysed by phosphoserine phosphatase: serB (LN244_02680); phosphoserine / homoserine phosphotransferase: thrH (LN244_08860).

Formaldehyde assimilation, serine pathway (module M00346, partly present)
1) Glycine => L-Serine. 5,10-Methylenetetrahydrofolate + Glycine + H2O <=> Tetrahydrofolate + L-Serine (R00945, EC 2.1.2.1). Catalysed by glycine hydroxymethyltransferase: LN244_01650.
2) L-Serine => Hydroxypyruvate. L-Serine + Glyoxylate <=> Hydroxypyruvate + Glycine (R00588, EC 2.6.1.45). Catalysed by alanine-glyoxylate transaminase / serine-glyoxylate transaminase / serine-pyruvate transaminase: LN244_08115.
3) Hydroxypyruvate => D-Glycerate. D-Glycerate + NAD+ <=> Hydroxypyruvate + NADH + H+ (R01388, EC 1.1.1.29). Catalysed by glycerate dehydrogenase: LN244_06245.
4) D-Glycerate => 2-Phospho-D-glycerate. Reaction R08572. No gene is listed for this step.
5) 2-Phospho-D-glycerate <=> Phosphoenolpyruvate. 2-Phospho-D-glycerate <=> Phosphoenolpyruvate + H2O (R00658, EC 4.2.1.11). Catalysed by enolase 1/2/3: eno (LN244_02445).
6) Phosphoenolpyruvate => Oxaloacetate. Orthophosphate + Oxaloacetate <=> H2O + Phosphoenolpyruvate + CO2 (R00345, EC 4.1.1.31). Catalysed by phosphoenolpyruvate carboxylase: ppc (LN244_03710).
7) Oxaloacetate => (S)-Malate. Reaction R00342. No gene is listed for this step.
8) (S)-Malate => L-Malyl-CoA. Reaction R01256. No gene is listed for this step.
9) L-Malyl-CoA => Glyoxylate. Reaction R00473. No gene is listed for this step.
10) Glyoxylate => Glycine. Reaction R00588 (LN244_08115), as in step 2 of module M00346.

Formaldehyde assimilation, xylulose monophosphate pathway (module M00344, partly present)
1) Formaldehyde => Glycerone. Reaction R01440. No gene is listed for this step.
2) Glycerone => Glycerone phosphate. Reaction R01011. No gene is listed for this step.
3) Glycerone phosphate <=> D-Fructose 1,6-bisphosphate. D-Fructose 1,6-bisphosphate <=> Glycerone phosphate + D-Glyceraldehyde 3-phosphate (R01068, EC 4.1.2.13). Catalysed by fructose-bisphosphate aldolase, class II: fba (LN244_00790).
4) D-Fructose 1,6-bisphosphate => D-Fructose 6-phosphate. D-Fructose 1,6-bisphosphate + H2O <=> D-Fructose 6-phosphate + Orthophosphate (R00762, EC 3.1.3.11). Catalysed by fructose-1,6-bisphosphatase I: LN244_03950.

Further reactions
Acetate <=> Acetyl phosphate. ATP + Acetate <=> ADP + Acetyl phosphate (R00315, EC 2.7.2.1). Catalysed by acetate kinase: LN244_03725.
Acetyl phosphate <=> Acetyl-CoA. Acetyl-CoA + Orthophosphate <=> CoA + Acetyl phosphate (R00230, EC 2.3.1.8). Catalysed by phosphate acetyltransferase: LN244_03730.
Acetate <=> Acetyl-CoA. ATP + Acetate + CoA <=> AMP + Diphosphate + Acetyl-CoA (R00235, EC 6.2.1.1). Catalysed by acetyl-CoA synthetase: LN244_06455, LN244_10200, acs (LN244_13955).
D-Fructose 6-phosphate => D-Fructose 1,6-bisphosphate. ATP + D-Fructose 6-phosphate <=> ADP + D-Fructose 1,6-bisphosphate (R00756, EC 2.7.1.11). Catalysed by 6-phosphofructokinase 1: pfkA (LN244_16195).
L-Serine => 5,10-Methylenetetrahydromethanopterin. L-Serine + 5,6,7,8-Tetrahydromethanopterin <=> 5,10-Methylenetetrahydromethanopterin + Glycine + H2O (R09099, EC 2.1.2.1). Catalysed by glycine hydroxymethyltransferase: LN244_01650.
2-Phospho-D-glycerate <=> 3-Phospho-D-glycerate (R01518, EC 5.4.2.12). Catalysed by 2,3-bisphosphoglycerate-independent phosphoglycerate mutase: gpmI (LN244_16135).
Pyruvate => Phosphoenolpyruvate. ATP + Pyruvate + H2O <=> AMP + Phosphoenolpyruvate + Orthophosphate (R00199, EC 2.7.9.2). Catalysed by pyruvate, water dikinase: ppsA (LN244_08760).
Coenzyme F420 => Coenzyme F420-3. ATP + Coenzyme F420 + L-Glutamate <=> ADP + Coenzyme F420-3 + Orthophosphate (R09401, EC 6.3.2.32). Catalysed by gamma-F420-2:alpha-L-glutamate ligase: LN244_09405.
Methylamine => Formaldehyde. Methylamine + H2O + 2 Amicyanin <=> Formaldehyde + Ammonia + 2 Reduced amicyanin + 2 H+ (R00606, EC 1.4.9.1). Catalysed by quinohemoprotein amine dehydrogenase: peaA (LN244_10005), peaA (LN244_10130).
S-(Hydroxymethyl)glutathione => S-Formylglutathione. S-(Hydroxymethyl)glutathione + NAD+ <=> S-Formylglutathione + NADH + H+ (R06983, EC 1.1.1.284). Catalysed by S-(hydroxymethyl)glutathione dehydrogenase / alcohol dehydrogenase: LN244_00880.
S-Formylglutathione => Formate. S-Formylglutathione + H2O <=> Formate + Glutathione (R00527, EC 3.1.2.12). Catalysed by S-formylglutathione hydrolase: fghA (LN244_00875).
Methylamine => N-Methyl-L-glutamate. Methylamine + L-Glutamate <=> Ammonia + N-Methyl-L-glutamate (R01586, EC 2.1.1.21). Catalysed by methylamine---glutamate N-methyltransferase subunit A: LN244_01125; methylamine---glutamate N-methyltransferase subunit B: LN244_01130; methylamine---glutamate N-methyltransferase subunit C: LN244_01135.
Trimethylamine => Trimethylamine N-oxide. Trimethylamine + NADPH + H+ + Oxygen <=> Trimethylamine N-oxide + NADP+ + H2O (R05623, EC 1.14.13.148). Catalysed by trimethylamine monooxygenase: LN244_01210.
Trimethylamine N-oxide => Dimethylamine. Trimethylamine N-oxide <=> Dimethylamine + Formaldehyde (R02512, EC 4.1.2.32). Catalysed by trimethylamine-oxide aldolase: LN244_01230.

Modules complete in this genome
Serine biosynthesis, glycerate-3P => serine (M00020)
